Organism: Spizellomyces punctatus DAOM BR117. Proteins placed by automatic annotation (unreviewed entries).

Sub-pathway: IMP from hypoxanthine
Step 1 of 1: hypoxanthine phosphoribosyltransferase (EC 2.4.2.8). Genes: SPPG_05297 (A0A0L0HEN9)
  IMP + diphosphate = hypoxanthine + 5-phospho-alpha-D-ribose 1-diphosphate [RHEA:17973]

Not placed at a step:
Other members. Genes: SPPG_07447 (A0A0L0H6C5)

Pathway: IMP biosynthesis via salvage pathway (purine metabolism) in Spizellomyces punctatus DAOM BR117.
